Pathway: Tryptophan metabolism - Streptomyces cinereoruber
KEGG pathway scin00380
Organism: Streptomyces cinereoruber (Prokaryotes > Bacteria > Actinomycetota > Streptomyces)
The steps and any description are KEGG's general ones. This genome's genes are matched to them by orthology.
Class: Metabolism > Amino acid metabolism

Reactions:
- L-Tryptophan => L-Formylkynurenine. L-Tryptophan + Oxygen <=> L-Formylkynurenine (R00678, EC 1.13.11.11). Catalysed by tryptophan 2,3-dioxygenase: CP977_16460.
- 3-Hydroxy-L-kynurenine => 3-Hydroxyanthranilate. 3-Hydroxy-L-kynurenine + H2O <=> 3-Hydroxyanthranilate + L-Alanine (R02668, EC 3.7.1.3). Catalysed by kynureninase: kynU (CP977_16455).
- 3-Hydroxyanthranilate => Cinnavalininate. 2 3-Hydroxyanthranilate + 4 Oxygen <=> Cinnavalininate + 2 Superoxide + 2 Hydrogen peroxide + 2 H+ (R02670, EC 1.11.1.21, 1.11.1.6). Catalysed by catalase: CP977_23010, CP977_27560, CP977_32180; catalase-peroxidase: katG (CP977_31335), katG (CP977_03385).
- Indole-3-acetaldehyde => Indole-3-acetate. Indole-3-acetaldehyde + NAD+ + H2O <=> Indole-3-acetate + NADH + H+ (R02678, EC 1.2.1.3). Catalysed by aldehyde dehydrogenase (NAD+): CP977_21555, CP977_30810, CP977_31060, CP977_31130, CP977_32070, CP977_07575, CP977_15775.
- (Indol-3-yl)acetamide => Indole-3-acetate. (Indol-3-yl)acetamide + H2O <=> Indole-3-acetate + Ammonia (R03096, EC 3.5.1.4). Catalysed by amidase: CP977_27430, CP977_03975.
- L-Formylkynurenine => Formylanthranilate. L-Formylkynurenine + H2O <=> Formylanthranilate + L-Alanine (R03936, EC 3.7.1.3). Catalysed by kynureninase: kynU.
- L-Kynurenine => Anthranilate. L-Kynurenine + H2O <=> Anthranilate + L-Alanine (R00987, EC 3.7.1.3). Catalysed by kynureninase: kynU.
- 3-Hydroxykynurenamine => 4,8-Dihydroxyquinoline. 3-Hydroxykynurenamine + Oxygen <=> 4,8-Dihydroxyquinoline + Ammonia + Hydrogen peroxide (R04907, EC 1.4.3.4). Catalysed by monoamine oxidase: CP977_30170.
- 2-Oxoadipate => Glutaryl-CoA. 2-Oxoadipate + CoA + NAD+ <=> Glutaryl-CoA + CO2 + NADH + H+ (R01933, EC 1.2.1.-). Catalysed by dihydrolipoyl dehydrogenase: lpdA (CP977_09830), lpdA (CP977_17875).
- Glutaryl-CoA => Crotonoyl-CoA. Glutaryl-CoA + Electron-transferring flavoprotein <=> Crotonoyl-CoA + Reduced electron-transferring flavoprotein + CO2 (R02488, EC 1.3.8.6). Catalysed by glutaryl-CoA dehydrogenase: CP977_03340.
- Crotonoyl-CoA => (S)-3-Hydroxybutanoyl-CoA. (S)-3-Hydroxybutanoyl-CoA <=> Crotonoyl-CoA + H2O (R03026, EC 4.2.1.17). Catalysed by enoyl-CoA hydratase: CP977_24095; 3-hydroxyacyl-CoA dehydrogenase / enoyl-CoA hydratase / 3-hydroxybutyryl-CoA epimerase: CP977_28740.
- (S)-3-Hydroxybutanoyl-CoA => Acetoacetyl-CoA. (S)-3-Hydroxybutanoyl-CoA + NAD+ <=> Acetoacetyl-CoA + NADH + H+ (R01975, EC 1.1.1.35). Catalysed by 3-hydroxyacyl-CoA dehydrogenase: CP977_00260; 3-hydroxyacyl-CoA dehydrogenase / enoyl-CoA hydratase / 3-hydroxybutyryl-CoA epimerase: CP977_28740.
- Acetoacetyl-CoA => Acetyl-CoA. 2 Acetyl-CoA <=> CoA + Acetoacetyl-CoA (R00238, EC 2.3.1.9). Catalysed by acetyl-CoA C-acetyltransferase: CP977_23820, CP977_28735, CP977_31090, CP977_13750.
- 5-Hydroxykynurenamine => 4,6-Dihydroxyquinoline. 5-Hydroxykynurenamine + H2O + Oxygen <=> 4,6-Dihydroxyquinoline + Ammonia + Hydrogen peroxide + H2O (R04908, EC 1.4.3.4). Catalysed by monoamine oxidase: CP977_30170.
- Serotonin => 5-Hydroxyindoleacetaldehyde. Serotonin + H2O + Oxygen <=> 5-Hydroxyindoleacetaldehyde + Ammonia + Hydrogen peroxide (R02908, EC 1.4.3.4). Catalysed by monoamine oxidase: CP977_30170.
- 5-Hydroxyindoleacetaldehyde => 5-Hydroxyindoleacetate. 5-Hydroxyindoleacetaldehyde + NAD+ + H2O <=> 5-Hydroxyindoleacetate + H+ + NADH (R04903, EC 1.2.1.3). Catalysed by aldehyde dehydrogenase (NAD+): CP977_21555, CP977_30810, CP977_31060, CP977_31130, CP977_32070, CP977_07575, CP977_15775.
- Tryptamine => Indole-3-acetaldehyde. Tryptamine + H2O + Oxygen <=> Indole-3-acetaldehyde + Ammonia + Hydrogen peroxide (R02173, EC 1.4.3.4). Catalysed by monoamine oxidase: CP977_30170.
